A KEGG organism pathway
Organism: Ursus arctos (brown bear) (Eukaryotes > Animals > Mammals > Carnivora)
The steps and any description are KEGG's general ones. This genome's genes are matched to them by orthology.

[Interactions and regulation (reference wiring, genes placed by orthology)]
- GDP binds HRAS group (HRAS, KRAS, NRAS, MRAS, RRAS, RRAS2, 113257418 [HRAS]).
- NF1 activates HRAS group.
- HRAS group activates RASSF1, RASSF5, PIK3CB group (PIK3CB, PIK3CA, PIK3CD, PIK3R3, PIK3R1, PIK3R2), AFDN, RAF1, RALGDS group (RALGDS, 113247941 [RALGDS], 113249103 [RALGDS], 113249140 [RALGDS], 113250009 [RALGDS], 125281366 [RALGDS], 125281391 [RALGDS], 125281404 [RALGDS], 130542711 [RALGDS], 130543812 [RALGDS]), RGL1, RGL2, PLCE1, RIN1 and RALBP1.
- HRAS group inhibits BRAP and RAPGEF5.
- RASSF5 activates STK4.
- RASSF1 activates STK4.
- RASSF1 binds RASSF5.
- STK4 binds STK4.
- PIK3CB group activates RAC1/RAC2/RAC3.
- PIK3CB group activates Phosphatidylinositol-3,4,5-trisphosphate.
- Phosphatidylinositol-3,4,5-trisphosphate activates AKT2/AKT3/AKT1.
- AKT2/AKT3/AKT1 activates IKBKG/CHUK/IKBKB.
- AKT2/AKT3/AKT1 inhibits BAD and RALGAPA2/RALGAPA1/RALGAPB by phosphorylation.
- AKT2/AKT3/AKT1 inhibits FOXO4.
- BAD inhibits BCL2L1.
- IKBKG/CHUK/IKBKB activates NFKB1/RELA.
- RALGAPA2/RALGAPA1/RALGAPB inhibits RALA/RALB.
- RALA/RALB activates MAPK8/MAPK9/MAPK10, EXOC2, PLD1/PLD2 and RALBP1.
- EXOC2 activates TBK1.
- TBK1 activates REL.
- RALBP1 activates CDC42/113265668 [CDC42] and RAC1/RAC2/RAC3.
- CDC42/113265668 [CDC42] activates MAPK8/MAPK9/MAPK10.
- FOXO4 activates FASLG.
- RAC1/RAC2/RAC3 activates PAK1 group (PAK1, PAK2, PAK3, PAK4, PAK5, PAK6) and RHOA.
- RGL2 activates RALA/RALB.
- RGL1 activates RALA/RALB.
- RALGDS group activates RALA/RALB.
- RAF1 activates MAP2K1/MAP2K2 by phosphorylation.
- MAP2K1/MAP2K2 activates MAPK1/MAPK3 by phosphorylation.
- MAPK1/MAPK3 activates PLA1A group (PLA1A, PLA2G3, PLA2G12A, PLA2G12B, PLA2G1B, PLA2G2C, PLA2G2F, PLA2G2D, PLA2G5, PLA2G2E, PLA2G4F, PLA2G4D, PLA2G4E, PLA2G4B, PLA2G4A, PLA2G6, PLAAT3, 113270877 [PLA2G], 130542973 [PLA2G], 113244203 [PLA2G16]), ELK1 and ETS1/ETS2.
- RAPGEF5 activates RAP1A/RAP1B/123000663 [RAP1B].
- BRAP inhibits KSR1/KSR2.
- PLCE1 activates Diacylglycerol and D-myo-Inositol 1,4,5-trisphosphate.
- Diacylglycerol activates PRKCA/PRKCB/PRKCG.
- RALBP1 activates ARF6.
- ARF6 activates RAC1.
- RIN1 activates ABL1/ABL2 and RAB5A/RAB5B/RAB5C.
- RASA1 group (RASA1, RASA2, RASA3, SYNGAP1, RASAL1, RASAL2, RASAL3, 113267819 [RASA4]) activates HRAS group.
- EGF group (EGF, TGFA, FGF1, FGF2, FGF16, FGF22, FGF4, FGF3, FGF9, FGF8, FGF6, FGF10, FGF20, FGF5, FGF18, FGF7, FGF17, FGF19, FGF21, FGF23, NGF, BDNF, NTF3, NTF4, INS, IGF1, IGF2, PDGFA, PDGFB, PDGFC, PDGFD, CSF1, KITLG, FLT3LG, VEGFA, VEGFB, PGF, VEGFD, VEGFC, HGF, ANGPT1, ANGPT2, ANGPT4, EFNA2, EFNA3, EFNA1, EFNA4, EFNA5, 113248512 [PDGFA]) activates EGFR group (EGFR, FGFR1, FGFR2, FGFR3, FGFR4, NGFR, NTRK1, NTRK2, INSR, IGF1R, PDGFRA, PDGFRB, CSF1R, KIT, FLT3, FLT1, FLT4, KDR, MET, TEK, EPHA2).
- EGFR group activates SHC1 group (SHC1, SHC2, SHC3, SHC4).
- SHC1 group binds GRB2.
- GRB2 binds GAB1/GAB2 and PTPN11/113270688 [PTPN11].
- GRB2 activates SOS1/SOS2.
- SOS1/SOS2 activates HRAS group.
- 113265359 [TRBV] activates 113246717 [ZAP70].
- 113246717 [ZAP70] activates LAT.
- LAT activates PLCG1/PLCG2.
- PLCG1/PLCG2 activates Diacylglycerol.
- Diacylglycerol indirectly activates RASGRP1 group (RASGRP1, RASGRP2, RASGRP3, RASGRP4).
- RASGRP1 group activates HRAS group.
- HTR7 activates GNB1 group (GNB1, GNB2, GNB3, GNB4, GNB5, GNG2, GNG3, GNG4, GNG5, GNG7, GNG8, GNG10, GNG14, GNG12, GNG13, GNGT1, GNGT2, 123000897 [GNG10], 130543375 [GNG10], 113260097 [GNG11]).
- HTR7 indirectly activates 3',5'-Cyclic AMP and Calcium cation.
- 3',5'-Cyclic AMP activates PRKACA/PRKACB.
- PRKACA/PRKACB activates RASGRF1/RASGRF2 by phosphorylation.
- RASGRF1/RASGRF2 activates HRAS group.
- GNB1 group activates RASGRF1/RASGRF2.
- Calcium cation activates CALML4 group (CALML4, CALM3, PVALEF, CALM2, CALM1, CALML6, 113241090 [CALM], 113241128 [CALM], 113256068 [CALM]).
- CALML4 group activates RASGRF1/RASGRF2.
- GTP binds HRAS group.
- SHOC2 binds HRAS group and RAF1.
- SOS1/SOS2 activates KRAS group (HRAS, KRAS, NRAS, 113257418 [HRAS]) and MRAS.
- MRAS activates RASSF5, PIK3CB group, AFDN and RAPGEF5.
- KRAS group activates RASSF5, PIK3CB group, AFDN, RAF1, BRAP, RALGDS group, PLCE1 and RIN1.
- RASGRP1 group activates KRAS group.
- RASGRF1 activates KRAS group, MRAS and RRAS.
- RRAS activates RASSF5, PIK3CB group, RAF1, RALGDS group, PLCE1 and RALBP1.

[Genes]
- PIK3CB (113253989): phosphatidylinositol 4,5-bisphosphate 3-kinase catalytic subunit beta isoform isoform X1 [K00922; EC 2.7.1.153]
- PIK3CA (113254799): phosphatidylinositol 4,5-bisphosphate 3-kinase catalytic subunit alpha isoform [K00922; EC 2.7.1.153]
- PIK3CD (113270537): phosphatidylinositol 4,5-bisphosphate 3-kinase catalytic subunit delta isoform isoform X1 [K00922; EC 2.7.1.153]
- PLA2G3 (113245052): group 3 secretory phospholipase A2 [K01047; EC 3.1.1.4]
- PLA2G12A (113255558): group XIIA secretory phospholipase A2 [K01047; EC 3.1.1.4]
- PLA2G12B (113259166): group XIIB secretory phospholipase A2-like protein isoform X1 [K01047; EC 3.1.1.4]
- PLA2G1B (113267116): phospholipase A2 [K01047; EC 3.1.1.4]
- PLA2G2C (113268224): putative inactive group IIC secretory phospholipase A2 [K01047; EC 3.1.1.4]
- PLA2G2F (113268619): group IIF secretory phospholipase A2 [K01047; EC 3.1.1.4]
- PLA2G2D (113268620): group IID secretory phospholipase A2 [K01047; EC 3.1.1.4]
- PLA2G5 (113268621): phospholipase A2 group V [K01047; EC 3.1.1.4]
- PLA2G2E (113268622): group IIE secretory phospholipase A2 [K01047; EC 3.1.1.4]
- 113270877: group 10 secretory phospholipase A2-like [K01047; EC 3.1.1.4]
- 130542973: group 3 secretory phospholipase A2-like [K01047; EC 3.1.1.4]
- PLD1 (113255060): phospholipase D1 isoform X1 [K01115; EC 3.1.4.4]
- PLD2 (113271085): phospholipase D2 [K01115; EC 3.1.4.4]
- PLCG1 (113258609): 1-phosphatidylinositol 4,5-bisphosphate phosphodiesterase gamma-1 isoform X1 [K01116; EC 3.1.4.11]
- BAD (113244178): bcl2-associated agonist of cell death [K02158]
- CALML4 (113240902): calmodulin-like protein 4 isoform X1 [K02183]
- 113241090: calmodulin-like [K02183]
- 113241128: calmodulin-like protein 3 [K02183]
- CALM3 (113243394): calmodulin-3 [K02183]
- PVALEF (113244529): parvalbumin-like EF-hand-containing protein isoform X1 [K02183]
- CALM2 (113245972): calmodulin-2 [K02183]
- 113256068: calmodulin-like [K02183]
- CALM1 (113267365): calmodulin-1 isoform X2 [K02183]
- CALML6 (113270682): calmodulin-like protein 6 [K02183]
- NFKB1 (113263101): nuclear factor NF-kappa-B p105 subunit isoform X3 [K02580]
- NGF (113244387): beta-nerve growth factor [K02582]
- NGFR (113265602): tumor necrosis factor receptor superfamily member 16 [K02583]
- PIK3R3 (113254730): phosphatidylinositol 3-kinase regulatory subunit gamma isoform X2 [K02649]
- PIK3R1 (113255266): phosphatidylinositol 3-kinase regulatory subunit alpha isoform X1 [K02649]
- PIK3R2 (113256705): phosphatidylinositol 3-kinase regulatory subunit beta [K02649]
- PRKCA (113265250): protein kinase C alpha type isoform X2 [K02677; EC 2.7.11.13]
- ETS1 (113259875): protein C-ets-1 isoform X2 [K02678]
- 113257418: GTPase HRas-like [K02833]
- HRAS (125282300): GTPase HRas isoform X1 [K02833]
- SOS1 (113241630): LOW QUALITY PROTEIN: son of sevenless homolog 1 [K03099]
- SOS2 (113266205): son of sevenless homolog 2 isoform X1 [K03099]
- NTRK1 (113245211): high affinity nerve growth factor receptor isoform X2 [K03176; EC 2.7.10.1]
- HTR7 (113243154): 5-hydroxytryptamine receptor 7 isoform X1 [K04163]
- PRKACA (113247197): cAMP-dependent protein kinase catalytic subunit alpha [K04345; EC 2.7.11.11]
- PRKACB (113254486): cAMP-dependent protein kinase catalytic subunit beta isoform X1 [K04345; EC 2.7.11.11]
- GNG14 (113247141): putative guanine nucleotide-binding protein G(I)/G(S)/G(O) subunit gamma-14 isoform X2 [K04347]
- GNG12 (113254546): guanine nucleotide-binding protein G(I)/G(S)/G(O) subunit gamma-12 [K04347]
- RASGRF1 (113263790): Ras-specific guanine nucleotide-releasing factor 1 [K04349]
- RASGRP1 (113242056): RAS guanyl-releasing protein 1 [K04350]
- RASA1 (113255128): Ras GTPase-activating protein 1 [K04352]
- RAP1A (113244427): Ras-related protein Rap-1A [K04353]
- BDNF (113265088): brain-derived neurotrophic factor [K04355]
- NTF3 (113257991): neurotrophin-3 isoform X1 [K04356]
- EGF (113255562): pro-epidermal growth factor isoform X1 [K04357]
- FGF16 (113242141): fibroblast growth factor 16 [K04358]
- FGF22 (113242699): fibroblast growth factor 22 isoform X1 [K04358]
- FGF4 (113243917): fibroblast growth factor 4 [K04358]
- FGF3 (113243934): fibroblast growth factor 3 [K04358]
- FGF9 (113251181): fibroblast growth factor 9 [K04358]
- FGF8 (113251656): fibroblast growth factor 8 isoform X1 [K04358]
- FGF6 (113257435): fibroblast growth factor 6 [K04358]
- FGF10 (113260960): fibroblast growth factor 10 [K04358]
- FGF20 (113262031): fibroblast growth factor 20 [K04358]
- FGF5 (113263042): fibroblast growth factor 5 [K04358]
- FGF18 (113264085): fibroblast growth factor 18 [K04358]
- FGF7 (113269603): fibroblast growth factor 7 isoform X1 [K04358]
- FGF17 (113270070): fibroblast growth factor 17 isoform X1 [K04358]
- 113248512: platelet-derived growth factor subunit A isoform X1 [K04359]
- PDGFA (113248525): platelet-derived growth factor subunit A isoform X1 [K04359]
- NTRK2 (113269802): BDNF/NT-3 growth factors receptor isoform X1 [K04360; EC 2.7.10.1]
- EGFR (113257444): epidermal growth factor receptor isoform X1 [K04361; EC 2.7.10.1]
- FGFR1 (113262086): fibroblast growth factor receptor 1 isoform X1 [K04362; EC 2.7.10.1]
- PDGFRA (113262493): platelet-derived growth factor receptor alpha isoform X1 [K04363; EC 2.7.10.1]
- GRB2 (113244637): growth factor receptor-bound protein 2 [K04364]
- RAF1 (113257190): RAF proto-oncogene serine/threonine-protein kinase isoform X2 [K04366; EC 2.7.11.1]
- MAP2K1 (113240885): dual specificity mitogen-activated protein kinase kinase 1 isoform X1 [K04368; EC 2.7.12.2]
- MAP2K2 (113242822): dual specificity mitogen-activated protein kinase kinase 2 [K04369; EC 2.7.12.2]
- MAPK1 (113247020): mitogen-activated protein kinase 1 [K04371; EC 2.7.11.24]
- MAPK3 (113267646): LOW QUALITY PROTEIN: mitogen-activated protein kinase 3 [K04371; EC 2.7.11.24]
- ELK1 (113265986): ETS domain-containing protein Elk-1 [K04375]
- FASLG (113262825): tumor necrosis factor ligand superfamily member 6 [K04389]
- RAC1 (113267943): ras-related C3 botulinum toxin substrate 1 isoform X2 [K04392]
- 113265668: cell division control protein 42 homolog [K04393]
- CDC42 (113268543): cell division control protein 42 homolog [K04393]
- PAK1 (113269353): serine/threonine-protein kinase PAK 1 [K04409; EC 2.7.11.1]
- PAK2 (113253054): serine/threonine-protein kinase PAK 2 [K04410; EC 2.7.11.1]
- STK4 (113258646): serine/threonine kinase 4 [K04411]
- MAPK8 (113243106): mitogen-activated protein kinase 8 isoform X2 [K04440; EC 2.7.11.24]
- MAPK9 (113261548): mitogen-activated protein kinase 9 isoform X1 [K04440; EC 2.7.11.24]
- MAPK10 (113263180): mitogen-activated protein kinase 10 isoform X1 [K04440; EC 2.7.11.24]
- AKT2 (113243572): RAC-beta serine/threonine-protein kinase isoform X2 [K04456; EC 2.7.11.1]
- AKT3 (113262966): RAC-gamma serine/threonine-protein kinase isoform X1 [K04456; EC 2.7.11.1]
- AKT1 (113267192): RAC-alpha serine/threonine-protein kinase isoform X1 [K04456; EC 2.7.11.1]
- CHUK (113251823): inhibitor of nuclear factor kappa-B kinase subunit alpha isoform X1 [K04467; EC 2.7.11.10]
- RHOA (113256876): transforming protein RhoA [K04513]
- INS (113243960): insulin [K04526]
- INSR (113242935): insulin receptor isoform X1 [K04527; EC 2.7.10.1]
- GNB1 (113270618): guanine nucleotide-binding protein G(I)/G(S)/G(T) subunit beta-1 [K04536]
- GNB2 (113267850): guanine nucleotide-binding protein G(I)/G(S)/G(T) subunit beta-2 [K04537]
- GNB4 (113254767): guanine nucleotide-binding protein subunit beta-4 [K04538]
- GNB5 (113269635): guanine nucleotide-binding protein subunit beta-5 isoform X1 [K04539]
- GNG3 (113246953): guanine nucleotide-binding protein G(I)/G(S)/G(O) subunit gamma-3 [K04540]
- GNG4 (113258997): guanine nucleotide-binding protein G(I)/G(S)/G(O) subunit gamma-4 [K04541]
- GNG5 (113254482): guanine nucleotide-binding protein G(I)/G(S)/G(O) subunit gamma-5 [K04542]
- GNG7 (113242789): guanine nucleotide-binding protein G(I)/G(S)/G(O) subunit gamma-7 [K04543]
- GNG8 (113243396): guanine nucleotide-binding protein G(I)/G(S)/G(O) subunit gamma-8 [K04544]
- GNG10 (113260317): guanine nucleotide-binding protein G(I)/G(S)/G(O) subunit gamma-10 [K04545]
- 123000897: guanine nucleotide-binding protein G(I)/G(S)/G(O) subunit gamma-10 [K04545]
- 130543375: guanine nucleotide-binding protein G(I)/G(S)/G(O) subunit gamma-10 [K04545]
- 113260097: guanine nucleotide-binding protein G(I)/G(S)/G(O) subunit gamma-11 [K04546]
- GNG13 (113245403): guanine nucleotide-binding protein G(I)/G(S)/G(O) subunit gamma-13 [K04547]
- GNGT1 (113260088): guanine nucleotide-binding protein G(T) subunit gamma-T1 [K04548]
- GNGT2 (113265599): guanine nucleotide-binding protein G(I)/G(S)/G(O) subunit gamma-T2 [K04549]
- BCL2L1 (113258461): bcl-2-like protein 1 [K04570]
- RELA (113244102): LOW QUALITY PROTEIN: transcription factor p65 [K04735]
- IGF1R (113263646): insulin-like growth factor 1 receptor [K05087; EC 2.7.10.1]
- PDGFRB (113263944): platelet-derived growth factor receptor beta isoform X1 [K05089; EC 2.7.10.1]
- CSF1R (113263940): macrophage colony-stimulating factor 1 receptor isoform X1 [K05090; EC 2.7.10.1]
- KIT (113262502): mast/stem cell growth factor receptor Kit isoform X1 [K05091; EC 2.7.10.1]
- FLT3 (113251210): receptor-type tyrosine-protein kinase FLT3 [K05092; EC 2.7.10.1]
- FGFR2 (113252011): fibroblast growth factor receptor 2 isoform X1 [K05093; EC 2.7.10.1]
- FGFR3 (113245744): fibroblast growth factor receptor 3 isoform X1 [K05094; EC 2.7.10.1]
- FGFR4 (113264137): fibroblast growth factor receptor 4 [K05095; EC 2.7.10.1]
- FLT1 (113251212): vascular endothelial growth factor receptor 1 [K05096; EC 2.7.10.1]
- FLT4 (113261544): vascular endothelial growth factor receptor 3 [K05097; EC 2.7.10.1]
- KDR (113262503): vascular endothelial growth factor receptor 2 isoform X1 [K05098; EC 2.7.10.1]
- MET (113263211): hepatocyte growth factor receptor [K05099; EC 2.7.10.1]
- EPHA2 (113270459): ephrin type-A receptor 2 [K05103; EC 2.7.10.1]
- TEK (113260555): angiopoietin-1 receptor isoform X1 [K05121; EC 2.7.10.1]
- 113248386: glutamate receptor ionotropic, NMDA 1 isoform X1 [K05208]
- GRIN1 (113248424): glutamate receptor ionotropic, NMDA 1 isoform X3 [K05208]
- GRIN2A (113270811): glutamate receptor ionotropic, NMDA 2A [K05209]
- GRIN2B (113257861): glutamate receptor ionotropic, NMDA 2B [K05210]
- TBK1 (113256330): serine/threonine-protein kinase TBK1 isoform X1 [K05410; EC 2.7.11.10]
- VEGFA (113261040): LOW QUALITY PROTEIN: vascular endothelial growth factor A [K05448]
- VEGFD (113240706): vascular endothelial growth factor D isoform X1 [K05449]
- VEGFC (113262230): vascular endothelial growth factor C [K05449]
- PDGFC (113255787): platelet-derived growth factor C isoform X1 [K05450]
- PDGFD (113260127): platelet-derived growth factor D isoform X1 [K05450]
- CSF1 (113244914): macrophage colony-stimulating factor 1 isoform X1 [K05453]
- FLT3LG (113243298): fms-related tyrosine kinase 3 ligand isoform X1 [K05454]
- IGF1 (113256079): insulin-like growth factor I isoform X1 [K05459]
- HGF (113259246): hepatocyte growth factor isoform X1 [K05460]
- KITLG (113256194): kit ligand isoform X1 [K05461]
- EFNA2 (113242727): ephrin-A2 isoform X1 [K05462]
- EFNA3 (113245152): ephrin-A3 [K05462]
- EFNA1 (113245285): ephrin-A1 [K05462]
- EFNA4 (113245292): ephrin-A4 [K05462]
- EFNA5 (113255018): ephrin-A5 isoform X1 [K05462]
- ANGPT1 (113252830): angiopoietin-1 isoform X1 [K05465]
- ANGPT2 (113262190): angiopoietin-2 isoform X1 [K05466]
- ANGPT4 (113258433): angiopoietin-4 isoform X1 [K05467]
- AFDN (113247099): afadin [K05702]
- PAK3 (113241242): serine/threonine-protein kinase PAK 3 [K05733; EC 2.7.11.1]
- PAK4 (113243596): serine/threonine-protein kinase PAK 4 [K05734; EC 2.7.11.1]
- PAK6 (113242040): serine/threonine-protein kinase PAK 6 [K05735; EC 2.7.11.1]
- PAK5 (113258241): serine/threonine-protein kinase PAK 5 [K05736; EC 2.7.11.1]
- PLCG2 (113252535): 1-phosphatidylinositol 4,5-bisphosphate phosphodiesterase gamma-2 isoform X1 [K05859; EC 3.1.4.11]
- PLCE1 (113243183): 1-phosphatidylinositol 4,5-bisphosphate phosphodiesterase epsilon-1 isoform X1 [K05860; EC 3.1.4.11]
- SHC1 (113245295): SHC-transforming protein 1 isoform X1 [K06279]
- ABL1 (113266525): tyrosine-protein kinase ABL1 isoform X1 [K06619; EC 2.7.10.2]
- IKBKB (113245546): inhibitor of nuclear factor kappa-B kinase subunit beta isoform X2 [K07209; EC 2.7.11.10]
- IKBKG (113247832): NF-kappa-B essential modulator isoform X1 [K07210]
- PTPN11 (113266983): tyrosine-protein phosphatase non-receptor type 11 [K07293; EC 3.1.3.48]
- 113270688: tyrosine-protein phosphatase non-receptor type 11-like [K07293; EC 3.1.3.48]
- 113246717: tyrosine-protein kinase ZAP-70 [K07360; EC 2.7.10.2]
- LAT (113267622): linker for activation of T-cells family member 1 isoform X1 [K07362]
- GNB3 (113257958): guanine nucleotide-binding protein G(I)/G(S)/G(T) subunit beta-3 [K07825]
- GNG2 (113242381): guanine nucleotide-binding protein G(I)/G(S)/G(O) subunit gamma-2 isoform X2 [K07826]
- KRAS (113257792): GTPase KRas isoform X1 [K07827]
- NRAS (113244394): GTPase NRas isoform X2 [K07828]
- RRAS (113243291): ras-related protein R-Ras isoform X1 [K07829]
- RRAS2 (113246246): ras-related protein R-Ras2 isoform X1 [K07830]
- MRAS (113253984): ras-related protein M-Ras isoform X1 [K07831]
- RALA (113258228): ras-related protein Ral-A isoform X1 [K07834]
- RALB (113263462): ras-related protein Ral-B [K07835]
- RAP1B (113256300): ras-related protein Rap-1b [K07836]
- 123000663: Ras-related protein Rap-1B [K07836]
- RAC2 (113241811): ras-related C3 botulinum toxin substrate 2 [K07860]
- RAC3 (113244670): ras-related C3 botulinum toxin substrate 3 isoform X1 [K07861]
- RAB5A (113253888): ras-related protein Rab-5A [K07887]
- RAB5B (113256447): ras-related protein Rab-5B [K07888]
- RAB5C (113265429): ras-related protein Rab-5C [K07889]
- ARF6 (113266201): ADP-ribosylation factor 6 [K07941]
- RASSF5 (113242463): Ras association domain-containing protein 5 [K08015]
- RAPGEF5 (113261264): Rap guanine nucleotide exchange factor 5 [K08019]
- NF1 (113269007): neurofibromin 1 [K08052]
- RASA2 (113254007): Ras GTPase-activating protein 2 [K08053]
- GAB2 (113269369): GRB2-associated-binding protein 2 isoform X1 [K08091]
- 113247941: ral guanine nucleotide dissociation stimulator-like isoform X1 [K08732]
- 113249103: ral guanine nucleotide dissociation stimulator-like isoform X1 [K08732]
- 113249140: ral guanine nucleotide dissociation stimulator-like [K08732]
- 113250009: ral guanine nucleotide dissociation stimulator-like [K08732]
- RALGDS (113266555): ral guanine nucleotide dissociation stimulator isoform X1 [K08732]
- 125281366: ral guanine nucleotide dissociation stimulator-like [K08732]
- 125281391: ral guanine nucleotide dissociation stimulator-like isoform X2 [K08732]
- 125281404: ral guanine nucleotide dissociation stimulator-like [K08732]
- 130542711: ral guanine nucleotide dissociation stimulator-like [K08732]
- 130543812: ral guanine nucleotide dissociation stimulator-like [K08732]
- RALBP1 (113253217): ralA-binding protein 1 [K08773]
- TGFA (113268295): protransforming growth factor alpha isoform X1 [K08774]
- ABL2 (113262773): tyrosine-protein kinase ABL2 isoform X1 [K08887; EC 2.7.10.2]
- REL (113245311): proto-oncogene c-Rel isoform X1 [K09254]
- GAB1 (113255714): GRB2-associated-binding protein 1 isoform X1 [K09593]
- RASSF1 (113256910): ras association domain-containing protein 1 isoform X1 [K09850]
- BRAP (113266970): BRCA1-associated protein isoform X1 [K10632; EC 2.3.2.27]
- 113265359: uncharacterized protein LOC113265359 [K10785]
- RASGRF2 (113255154): Ras-specific guanine nucleotide-releasing factor 2 [K12326]
- FOXO4 (113245656): forkhead box protein O4 [K12358]
- RASGRP2 (113244161): RAS guanyl-releasing protein 2 [K12361]
- RASGRP3 (113241175): ras guanyl-releasing protein 3 isoform X1 [K12362]
- RASGRP4 (113243614): RAS guanyl-releasing protein 4 [K12363]
- RASA3 (113247558): Ras GTPase-activating protein 3 [K12380]
- NTF4 (113243198): neurotrophin-4 [K12457]
- PLA1A (113251915): phospholipase A1 member A isoform X1 [K13618; EC 3.1.1.111]
- IGF2 (113243959): insulin-like growth factor II isoform X1 [K13769]
- KSR1 (113269016): kinase suppressor of Ras 1 isoform X1 [K14958]
- PLA2G4F (113241915): cytosolic phospholipase A2 zeta [K16342; EC 3.1.1.4]
- PLA2G4D (113241916): cytosolic phospholipase A2 delta [K16342; EC 3.1.1.4]
- PLA2G4E (113241996): cytosolic phospholipase A2 epsilon isoform X1 [K16342; EC 3.1.1.4]
- PLA2G4B (113241998): cytosolic phospholipase A2 beta isoform X1 [K16342; EC 3.1.1.4]
- PLA2G4A (113262763): cytosolic phospholipase A2 [K16342; EC 3.1.1.4]
- PLA2G6 (113241785): 85/88 kDa calcium-independent phospholipase A2 isoform X1 [K16343; EC 3.1.1.4]
- PLAAT3 (113244202): phospholipase A and acyltransferase 3 isoform X1 [K16817; EC 3.1.1.32, 3.1.1.4]
- 113244203: phospholipase A and acyltransferase 3-like isoform X2 [K16817; EC 3.1.1.32, 3.1.1.4]
- VEGFB (113244181): vascular endothelial growth factor B isoform X1 [K16858]
- PGF (113270324): placenta growth factor isoform X1 [K16859]
- PDGFB (113241764): platelet-derived growth factor subunit B isoform X1 [K17386]
- SHC2 (113242690): SHC-transforming protein 2 isoform X1 [K17447]
- SHC3 (113270120): SHC-transforming protein 3 [K17448]
- SHC4 (113269597): SHC-transforming protein 4 [K17449]
- 113267819: Ras GTPase-activating protein 4 [K17630]
- SYNGAP1 (113243810): Ras/Rap GTPase-activating protein SynGAP [K17631]
- RASAL1 (113266987): RAS protein activator-like 1 [K17632]
- RASAL2 (113262781): RAS protein activator-like 2 [K17633]
- RASAL3 (113248723): RAS protein activator-like 3 [K17634]
- RGL1 (113262739): ral guanine nucleotide dissociation stimulator-like 1 [K17635]
- RGL2 (113243798): ral guanine nucleotide dissociation stimulator-like 2 [K17636]
- EXOC2 (113264377): exocyst complex component 2 isoform X1 [K17637]
- RIN1 (113244069): ras and Rab interactor 1 [K17638]
- FGF1 (113255360): fibroblast growth factor 1 isoform X1 [K18496]
- FGF2 (113255677): LOW QUALITY PROTEIN: fibroblast growth factor 2 [K18497]
- KSR2 (113267015): LOW QUALITY PROTEIN: kinase suppressor of Ras 2 [K18529; EC 2.7.11.1]
- SHOC2 (113251927): leucine-rich repeat protein SHOC2 [K19613]
- PRKCB (113267584): protein kinase C beta type isoform X1 [K19662; EC 2.7.11.13]
- PRKCG (113247385): protein kinase C gamma type [K19663; EC 2.7.11.13]
- ETS2 (113258013): protein C-ets-2 isoform X1 [K21932]
- FGF23 (113258001): fibroblast growth factor 23 [K22428]
- FGF21 (113243199): fibroblast growth factor 21 [K22429]
- FGF19 (113243935): fibroblast growth factor 19 [K22603]
- RALGAPA2 (113258299): LOW QUALITY PROTEIN: ral GTPase-activating protein subunit alpha-2 [K25768]
- RALGAPA1 (113266132): ral GTPase-activating protein subunit alpha-1 isoform X1 [K25768]
- RALGAPB (113258596): ral GTPase-activating protein subunit beta isoform X1 [K25769]

Name of this pathway: Ras signaling pathway - Ursus arctos (brown bear)
KEGG pathway uah04014
Class: Environmental Information Processing > Signal transduction
